EMBL GEMs Ferrimonas kyonanensis DSM 18153: Vitamins and Cofactor Biosynthesis
Organism: Ferrimonas kyonanensis DSM 18153
3 reactions and 3 genes.
The model file names no subsystems; reactions are grouped by the subsystem or pathway that their identifiers have in BiGG, VMH, KEGG or MetaCyc, so a group may be only a fragment of its pathway.

1. Acyl Carrier Protein Synthase (ACPS), EC 3.6.1.-
   CoA + H2O -> 2 H+ + Pantetheine 4'-phosphate + Adenosine 3',5'-bisphosphate  (cytosol)
   Genes: WP_028113509.1

2. Oxygen Independent coproporphyrinogen-III oxidase (CPPPGOAN2)
   2 S-Adenosyl-L-methionine + Coproporphyrinogen III + 2 NADPH + 2 Ferredoxin (oxidized form 4:2) -> 2 CO2 + 2 5'-Deoxyadenosine + 2 H+ + 2 L-Methionine + 2 NADP+ + Protoporphyrinogen IX + 2 Ferredoxin (reduced form 4:2)  (cytosol)
   Genes: WP_028114523.1

3. Protoporphyrinogen oxidase (anaerobic, menaquinone) (PPPGO2)
   3 Menaquinone 8 + Protoporphyrinogen IX -> 3 Menaquinol 8 + Protoporphyrin  (cytosol)
   Genes: WP_028113177.1